Molybdopterin biosynthesis in Paludisphaera borealis PX4

Genome GCF_001956985.1 (Planctomycetota); 11 of 12 orthologous groups present.

- ModA, ABC-type molybdate transport system, periplasmic component (COG0725): BSF38_RS11590 (WP_076345748.1, 281 aa)
- ModB, ABC-type molybdate transport system, permease component (COG4149): BSF38_RS11585 (WP_076345746.1, 223 aa)
- ModC, ABC-type molybdate transport system, ATPase component (COG4148): BSF38_RS11580 (WP_083712879.1, 371 aa)
- MoaA, GTP 3',8-cyclase MoaA (COG2896; EC 4.1.99.22): BSF38_RS05685 (WP_076343845.1, 333 aa)
- MoaC, Molybdenum cofactor biosynthesis enzyme MoaC (COG0315; EC 4.6.1.17): BSF38_RS13285 (WP_076346322.1, 170 aa)
- MoaE, Molybdopterin synthase catalytic subunit MoaE (COG0314; EC 2.8.1.12): BSF38_RS05690 (WP_076343846.1, 139 aa)
- MoaD, Molybdopterin synthase sulfur carrier subunit MoaD (COG1977; EC 2.8.1.12): BSF38_RS06970 (WP_076344227.1, 89 aa), BSF38_RS31905 (WP_237170756.1, 293 aa)
- MobA, Molybdopterin-guanine dinucleotide biosynthesis protein A (COG0746; EC 2.7.7.77): BSF38_RS11205 (WP_237170848.1, 212 aa)
- ThiF, Molybdopterin biosynthesis adenylyltransferase (COG0476; EC 2.7.7.80): BSF38_RS06965 (WP_076344225.1, 348 aa), BSF38_RS12925 (WP_076346196.1, 404 aa)
- MoeA, Molybdopterin Mo-transferase (COG0303; EC 2.10.1.1): BSF38_RS24910 (WP_076349770.1, 407 aa)
- MoaB, Molybdopterin adenylyltransferase MoaB/MogA (COG0521; EC 2.7.7.75): BSF38_RS02245 (WP_076343262.1, 170 aa)
Not found in this genome: MobB (COG1763)
